Organism: Bacillus solimangrovi. Proteins placed by automatic annotation (unreviewed entries).

Sub-pathway: protein N(6)-(lipoyl)lysine from lipoate
Step 1 of 2: lipoate--protein ligase (EC 6.3.1.20). Genes: BFG57_15985 (A0A1E5LE95)
  L-lysyl-[lipoyl-carrier protein] + (R)-lipoate + ATP = N(6)-[(R)-lipoyl]-L-lysyl-[lipoyl-carrier protein] + AMP + diphosphate + H(+) [RHEA:49288]

Pathway: protein lipoylation via exogenous pathway (protein modification) in Bacillus solimangrovi.
